Organism: Clostridium paraputrificum. Proteins placed by automatic annotation (unreviewed entries).

Sub-pathway: L-threonine from L-aspartate
Step 1 of 5: aspartate kinase (EC 2.7.2.4). Genes: CP373A1_11830 (A0A174GQL7), CP373A1_07230 (A0A1B8RR31)
  L-aspartate + ATP = 4-phospho-L-aspartate + ADP [RHEA:23776]
Step 2 of 5: aspartate-semialdehyde dehydrogenase (EC 1.2.1.11). Genes: asd (CP373A1_00225, A0A174TVT1)
  L-aspartate 4-semialdehyde + phosphate + NADP(+) = 4-phospho-L-aspartate + NADPH + H(+) [RHEA:24284]
Step 3 of 5: homoserine dehydrogenase (EC 1.1.1.3). Genes: CP373A1_01920 (A0A174B2F3), CP373A1_04750 (A0A1B8RS90)
  L-homoserine + NADP(+) = L-aspartate 4-semialdehyde + NADPH + H(+) [RHEA:15761]
Step 4 of 5: homoserine kinase (EC 2.7.1.39). Genes: thrB (CP373A1_09595, A0A174QE62)
  L-homoserine + ATP = O-phospho-L-homoserine + ADP + H(+) [RHEA:13985]

Pathway: L-threonine biosynthesis (amino-acid biosynthesis) in Clostridium paraputrificum.
